Secondary metabolism > terpenoids > methylerythritol phosphate (MEP) pathway > 4-hydroxy-3-methylbut-2-enyl diphosphate synthase
Lolium perenne, MapMan bin assignment (PLAZA 5.0)

Identifier: 9.1.2.7
Parent bin: Secondary metabolism > terpenoids > methylerythritol phosphate (MEP) pathway

Genes assigned to this bin (1):
- V3.Lp_chr6_0G11138
